L-lysine biosynthesis via DAP pathway in Microbulbifer yueqingensis

Class: Amino-acid biosynthesis. Proteins placed by automatic annotation (unreviewed entries).

Sub-pathway: (S)-tetrahydrodipicolinate from L-aspartate
Step 1 of 4: aspartate kinase (EC 2.7.2.4). Genes: SAMN05216212_1406 (A0A1G8YB98), SAMN05216212_3066 (A0A1G9E8Q6)
  L-aspartate + ATP = 4-phospho-L-aspartate + ADP [RHEA:23776]
Step 2 of 4: aspartate-semialdehyde dehydrogenase (EC 1.2.1.11). Genes: asd (SAMN05216212_0409, A0A1G8V4S1)
  L-aspartate 4-semialdehyde + phosphate + NADP(+) = 4-phospho-L-aspartate + NADPH + H(+) [RHEA:24284]
Step 3 of 4: 4-hydroxy-tetrahydrodipicolinate synthase (EC 4.3.3.7). Genes: dapA (SAMN05216212_0686, A0A1G8VQH4)
  L-aspartate 4-semialdehyde + pyruvate = (2S,4S)-4-hydroxy-2,3,4,5-tetrahydrodipicolinate + H2O + H(+) [RHEA:34171]
Step 4 of 4: 4-hydroxy-tetrahydrodipicolinate reductase (EC 1.17.1.8). Genes: dapB (SAMN05216212_1184, A0A1G8XP26)
  (S)-2,3,4,5-tetrahydrodipicolinate + NAD(+) + H2O = (2S,4S)-4-hydroxy-2,3,4,5-tetrahydrodipicolinate + NADH + H(+) [RHEA:35323]
  (S)-2,3,4,5-tetrahydrodipicolinate + NADP(+) + H2O = (2S,4S)-4-hydroxy-2,3,4,5-tetrahydrodipicolinate + NADPH + H(+) [RHEA:35331]

Sub-pathway: LL-2,6-diaminopimelate from (S)-tetrahydrodipicolinate (succinylase route)
Step 1 of 3: 2,3,4,5-tetrahydropyridine-2,6-dicarboxylate N-succinyltransferase (EC 2.3.1.117). Genes: dapD (SAMN05216212_0304, A0A1G8UWK2)
  (S)-2,3,4,5-tetrahydrodipicolinate + succinyl-CoA + H2O = (S)-2-succinylamino-6-oxoheptanedioate + CoA [RHEA:17325]
Step 3 of 3: succinyl-diaminopimelate desuccinylase (EC 3.5.1.18). Genes: dapE (SAMN05216212_0305, A0A1G8UWF0)
  N-succinyl-(2S,6S)-2,6-diaminopimelate + H2O = (2S,6S)-2,6-diaminopimelate + succinate [RHEA:22608]

Sub-pathway: DL-2,6-diaminopimelate from LL-2,6-diaminopimelate
Step 1 of 1: diaminopimelate epimerase (EC 5.1.1.7). Genes: dapF (SAMN05216212_3094, A0A1G9EER9)
  (2S,6S)-2,6-diaminopimelate = meso-2,6-diaminopimelate [RHEA:15393]

Sub-pathway: L-lysine from DL-2,6-diaminopimelate
Step 1 of 1: diaminopimelate decarboxylase (EC 4.1.1.20). Genes: lysA (SAMN05216212_3093, A0A1G9EET6)
  meso-2,6-diaminopimelate + H(+) = L-lysine + CO2 [RHEA:15101]
